A KEGG organism pathway
Organism: Actinomadura sp. WMMB 499 (Prokaryotes > Bacteria > Actinomycetota > Actinomadura)
Genes are placed on KEGG's reference pathway by orthology. The organism may not use every step.

## Reaction sequence 1
Step 1: L-Serine + L-Homocysteine => L-Cystathionine. L-Serine + L-Homocysteine <=> L-Cystathionine + H2O (R01290, EC 4.2.1.22). Catalysed by cystathionine beta-synthase: F7P10_30090.
Step 2: L-Cystathionine => L-Cysteine. L-Cystathionine + H2O <=> L-Cysteine + Ammonia + 2-Oxobutanoate (R01001, EC 4.4.1.1). Catalysed by cystathionine gamma-lyase: F7P10_03875.

## Reaction sequence 2 (genes listed for only part of it)
Step 1: L-Methionine => S-Adenosyl-L-methionine. Orthophosphate + Diphosphate + S-Adenosyl-L-methionine <=> ATP + L-Methionine + H2O (R00177, EC 2.5.1.6). Catalysed by S-adenosylmethionine synthetase: F7P10_36700.
Step 2: S-Adenosyl-L-methionine => S-Adenosyl-L-homocysteine. Reaction R04858. No gene is listed for this step.
Step 3: S-Adenosyl-L-homocysteine => L-Homocysteine. S-Adenosyl-L-homocysteine + H2O <=> Adenosine + L-Homocysteine (R00192, EC 3.13.2.1). Catalysed by adenosylhomocysteinase: F7P10_11730, F7P10_11735.
Step 4: L-Serine + L-Homocysteine => L-Cystathionine. Reaction R01290 (F7P10_30090), as in step 1 of reaction sequence 1.

## Reaction sequence 3 (genes listed for only part of it)
Step 1: Tetrahydrofolate <=> 5,10-Methylenetetrahydrofolate. 5,10-Methylenetetrahydrofolate + Glycine + H2O <=> Tetrahydrofolate + L-Serine (R00945, EC 2.1.2.1). Catalysed by glycine hydroxymethyltransferase: F7P10_01415, F7P10_27680.
Step 2: 5,10-Methylenetetrahydrofolate <=> 5,10-Methenyltetrahydrofolate. 5,10-Methylenetetrahydrofolate + NADP+ <=> 5,10-Methenyltetrahydrofolate + NADPH (R01220, EC 1.5.1.5). Catalysed by methylenetetrahydrofolate dehydrogenase (NADP+) / methenyltetrahydrofolate cyclohydrolase: F7P10_12700.
Step 3: 5,10-Methenyltetrahydrofolate <=> 10-Formyltetrahydrofolate. 5,10-Methenyltetrahydrofolate + H2O <=> 10-Formyltetrahydrofolate + H+ (R01655, EC 3.5.4.9). Catalysed by methylenetetrahydrofolate dehydrogenase (NADP+) / methenyltetrahydrofolate cyclohydrolase: F7P10_12700.
Step 4: 10-Formyltetrahydrofolate <=> Tetrahydrofolate. Reaction R00943. No gene is listed for this step.

## Further reactions
- Betaine aldehyde => Betaine. Betaine aldehyde + NAD+ + H2O <=> Betaine + NADH + 2 H+ (R02565, EC 1.2.1.8). Catalysed by betaine-aldehyde dehydrogenase: F7P10_02980.
- Betaine aldehyde => Betaine. Betaine aldehyde + NADP+ + H2O <=> Betaine + NADPH + 2 H+ (R02566, EC 1.2.1.8). Catalysed by betaine-aldehyde dehydrogenase: F7P10_02980.
- Tetrahydrofolate <=> 5,10-Methylenetetrahydrofolate. [Protein]-S8-aminomethyldihydrolipoyllysine + Tetrahydrofolate <=> Dihydrolipoylprotein + 5,10-Methylenetetrahydrofolate + Ammonia (R04125, EC 2.1.2.10). Catalysed by glycine cleavage system T protein (aminomethyltransferase): gcvT (F7P10_27690).
- 5,10-Methylenetetrahydrofolate <=> Tetrahydrofolate. 5,10-Methylenetetrahydrofolate + dUMP + NADPH + H+ <=> Tetrahydrofolate + dTMP + NADP+ (R06613, EC 2.1.1.148). Catalysed by thymidylate synthase (FAD): thyX (F7P10_34340), F7P10_41130.
- 5,10-Methylenetetrahydrofolate => 5-Methyltetrahydrofolate. 5-Methyltetrahydrofolate + NAD+ <=> 5,10-Methylenetetrahydrofolate + NADH + H+ (R07168, EC 1.5.1.54). Catalysed by methylenetetrahydrofolate reductase (NADH): metF (F7P10_36575).
- 5,10-Methenyltetrahydrofolate => Folinic acid. Folinic acid <=> 5,10-Methenyltetrahydrofolate + H2O (R02300, EC 2.1.2.10). Catalysed by glycine cleavage system T protein (aminomethyltransferase): gcvT.
- Folinic acid => 5,10-Methenyltetrahydrofolate. ATP + Folinic acid + H+ <=> ADP + Orthophosphate + 5,10-Methenyltetrahydrofolate (R02301, EC 6.3.3.2). Catalysed by 5-formyltetrahydrofolate cyclo-ligase: F7P10_08095, F7P10_11035.
- 5,10-Methenyltetrahydrofolate => Tetrahydrofolate. 5'-Phosphoribosylglycinamide + 5,10-Methenyltetrahydrofolate + H2O <=> 5'-Phosphoribosyl-N-formylglycinamide + Tetrahydrofolate (R04326, EC 2.1.2.2). Catalysed by phosphoribosylglycinamide formyltransferase 1: F7P10_12715.
- 10-Formyltetrahydrofolate => Tetrahydrofolate. 10-Formyltetrahydrofolate + H2O <=> Formate + Tetrahydrofolate (R00944, EC 3.5.1.10). Catalysed by formyltetrahydrofolate deformylase: purU (F7P10_27610).
- 10-Formyltetrahydrofolate <=> Tetrahydrofolate. 10-Formyltetrahydrofolate + 5'-Phosphoribosylglycinamide <=> Tetrahydrofolate + 5'-Phosphoribosyl-N-formylglycinamide (R04325, EC 2.1.2.2). Catalysed by phosphoribosylglycinamide formyltransferase 1: F7P10_12715.
- 10-Formyltetrahydrofolate <=> Tetrahydrofolate. 10-Formyltetrahydrofolate + 1-(5'-Phosphoribosyl)-5-amino-4-imidazolecarboxamide <=> Tetrahydrofolate + 1-(5'-Phosphoribosyl)-5-formamido-4-imidazolecarboxamide (R04560, EC 2.1.2.3). Catalysed by phosphoribosylaminoimidazolecarboxamide formyltransferase / IMP cyclohydrolase: purH (F7P10_12710).

## Other genes on the map
- gcvP (F7P10_41485): aminomethyl-transferring glycine dehydrogenase [K00281; EC 1.4.4.2]
- lpdA (F7P10_27960): dihydrolipoyl dehydrogenase [K00382; EC 1.8.1.4]
- lpdA (F7P10_36175): dihydrolipoyl dehydrogenase [K00382; EC 1.8.1.4]
- gcvH (F7P10_27685): glycine cleavage system protein GcvH [K02437]

The pathway described above: One carbon pool by folate - Actinomadura sp. WMMB 499
KEGG pathway actw00670
Class: Metabolism > Metabolism of cofactors and vitamins

## Modules complete in this genome
- Cysteine biosynthesis, homocysteine + serine => cysteine (M00338)
- Glycine cleavage system (M00621)
